Organism: Mus musculus (translated from human by orthology)
Evidence: text mining, prediction, high-throughput screens or automatic expansion of pathway diagrams; not curated as such by hand

Text-mined or predicted regulation:
Fos (Protein c-Fos) regulates transcription of [this gene product] [ENCODE-proximal, PAZAR, DoRothEA confidence D; PMID 20139302]
Transcription factors without a cited paper, each regulates transcription of [this gene product]: Cebpa, Ctcf, E2f1, Egr1, Ets1, Tfap2c [PAZAR, DoRothEA confidence D]; Cebpz, Irf3, Sp2 [ReMap, DoRothEA confidence D]; Nfya, Nfyb, Sp1 [ENCODE-proximal]; Prdm14 [HOCOMOCO, PAZAR, DoRothEA confidence C]

Target: Gatad2b
Identifier: Q8VHR5
Protein name: Transcriptional repressor p66-beta